One subsystem of EMBL GEMs Aminobacter aminovorans KCTC 2477, a genome-scale metabolic model of Aminobacter aminovorans KCTC 2477: 158 reactions and 23 genes.
The model file names no subsystems; reactions are grouped by the subsystem or pathway that their identifiers have in BiGG, VMH, KEGG or MetaCyc, so a group may be only a fragment of its pathway.

1. Acyl-(acyl carrier protein):phosphate acyltransferase (C12:0)
   Dodecanoyl-ACP (n-C12:0ACP) + H+ + Phosphate → Acyl carrier protein + Dodecanoly-phosphate (n-C12:0)  (cytosol)
   Genes: WP_067962949.1 or (WP_055978681.1 and WP_067962949.1)

2. Acyl-phosphate:glycerol-3-phosphate acyltransferase (C12:0)
   Dodecanoly-phosphate (n-C12:0) + Glycerol 3-phosphate → 1-dodecanoyl-sn-glycerol 3-phosphate + H+ + Phosphate  (cytosol)
   Genes: WP_067962484.1

3. 1-tetradecanoyl-sn-glycerol 3-phosphate O-acyltransferase (n-C12:0), EC 2.3.1.51
   1-dodecanoyl-sn-glycerol 3-phosphate + Dodecanoyl-ACP (n-C12:0ACP) → Acyl carrier protein + 1,2-didodecanoyl-sn-glycerol 3-phosphate  (cytosol)
   Genes: WP_067954470.1

4. CDP-diacylglycerol synthetase (n-C12:0), EC 2.7.7.41
   CTP + H+ + 1,2-didodecanoyl-sn-glycerol 3-phosphate → CDP-1,2-didodecanoylglycerol + Diphosphate  (cytosol)
   Genes: WP_067966611.1

5. Phosphatidylglycerol synthase (n-C12:0), EC 2.7.8.5
   CDP-1,2-didodecanoylglycerol + Glycerol 3-phosphate → CMP + H+ + Phosphatidylglycerophosphate (didodecanoyl, n-C12:0)  (cytosol)
   Genes: WP_067964015.1 or WP_067966840.1

6. Phosphatidylserine syntase (n-C12:0), EC 2.7.8.8
   CDP-1,2-didodecanoylglycerol + L-Serine → CMP + H+ + Phosphatidylserine (didodecanoyl, n-C12:0)  (cytosol)

7. Phosphatidylserine decarboxylase (n-C12:0), EC 4.1.1.65
   H+ + Phosphatidylserine (didodecanoyl, n-C12:0) → CO2 + Phosphatidylethanolamine (didodecanoyl, n-C12:0)  (cytosol)
   Genes: WP_067964110.1

8. Phosphatidate phosphatase (n-C12:0)
   H2O + 1,2-didodecanoyl-sn-glycerol 3-phosphate → 1,2-Diacyl-sn-glycerol (didodecanoyl, n-C12:0) + Phosphate  (cytosol)

9. Diacylglycerol kinase (n-C12:0)
   1,2-Diacyl-sn-glycerol (didodecanoyl, n-C12:0) + ATP → ADP + H+ + 1,2-didodecanoyl-sn-glycerol 3-phosphate  (cytosol)
   Genes: WP_067962590.1 or WP_083948679.1

10. Acylphosphatase (C12:0)
   Dodecanoly-phosphate (n-C12:0) + H2O → Dodecanoate (n-C12:0) + 2 H+ + Phosphate  (cytosol)
   Genes: WP_067954582.1

11. 2-acyl-glycerophospho-ethanolamine acyltransferase (n-C12:0)
   2-Acyl-sn-glycero-3-phosphoethanolamine (n-C12:0) + ATP + Dodecanoate (n-C12:0) → AMP + Phosphatidylethanolamine (didodecanoyl, n-C12:0) + Diphosphate  (cytosol)
   Genes: WP_067964106.1 or WP_083948524.1

12. 2-acyl-glycerophospho-glycerol acyltransferase (n-C12:0)
   2-Acyl-sn-glycero-3-phosphoglycerol (n-C12:0) + ATP + Dodecanoate (n-C12:0) → AMP + Phosphatidylglycerol (didodecanoyl, n-C12:0) + Diphosphate  (cytosol)
   Genes: WP_067964106.1 or WP_083948524.1

13. Acyl-(acyl carrier protein):phosphate acyltransferase (C14:0)
   H+ + Myristoyl-ACP (n-C14:0ACP) + Phosphate → Acyl carrier protein + Tetradecanoyl-phosphate (n-C14:0)  (cytosol)
   Genes: WP_067962949.1 or (WP_055978681.1 and WP_067962949.1)

14. Acyl-phosphate:glycerol-3-phosphate acyltransferase (C14:0)
   Glycerol 3-phosphate + Tetradecanoyl-phosphate (n-C14:0) → 1-tetradecanoyl-sn-glycerol 3-phosphate + H+ + Phosphate  (cytosol)
   Genes: WP_067962484.1

15. 1-tetradecanoyl-sn-glycerol 3-phosphate O-acyltransferase (n-C14:0), EC 2.3.1.51
   1-tetradecanoyl-sn-glycerol 3-phosphate + Myristoyl-ACP (n-C14:0ACP) → Acyl carrier protein + 1,2-ditetradecanoyl-sn-glycerol 3-phosphate  (cytosol)
   Genes: WP_067954470.1

16. CDP-diacylglycerol synthetase (n-C14:0), EC 2.7.7.41
   CTP + H+ + 1,2-ditetradecanoyl-sn-glycerol 3-phosphate → CDP-1,2-ditetradecanoylglycerol + Diphosphate  (cytosol)
   Genes: WP_067966611.1

17. Phosphatidylglycerol synthase (n-C14:0)
   CDP-1,2-ditetradecanoylglycerol + Glycerol 3-phosphate → CMP + H+ + Phosphatidylglycerophosphate (ditetradecanoyl, n-C14:0)  (cytosol)
   Genes: WP_067964015.1 or WP_067966840.1

18. Phosphatidylserine syntase (n-C14:0)
   CDP-1,2-ditetradecanoylglycerol + L-Serine → CMP + H+ + Phosphatidylserine (ditetradecanoyl, n-C14:0)  (cytosol)

19. Phosphatidylserine decarboxylase (n-C14:0)
   H+ + Phosphatidylserine (ditetradecanoyl, n-C14:0) → CO2 + Phosphatidylethanolamine (ditetradecanoyl, n-C14:0)  (cytosol)
   Genes: WP_067964110.1

20. Phosphatidate phosphatase (n-C14:0)
   H2O + 1,2-ditetradecanoyl-sn-glycerol 3-phosphate → 1,2-Diacyl-sn-glycerol (ditetradecanoyl, n-C14:0) + Phosphate  (cytosol)

21. Diacylglycerol kinase (n-C14:0)
   1,2-Diacyl-sn-glycerol (ditetradecanoyl, n-C14:0) + ATP → ADP + H+ + 1,2-ditetradecanoyl-sn-glycerol 3-phosphate  (cytosol)
   Genes: WP_067962590.1 or WP_083948679.1

22. Acylphosphatase (C14:0)
   H2O + Tetradecanoyl-phosphate (n-C14:0) → 2 H+ + Phosphate + Tetradecanoate (n-C14:0)  (cytosol)
   Genes: WP_067954582.1

23. 2-acyl-glycerophospho-ethanolamine acyltransferase (n-C14:0)
   2-Acyl-sn-glycero-3-phosphoethanolamine (n-C14:0) + ATP + Tetradecanoate (n-C14:0) → AMP + Phosphatidylethanolamine (ditetradecanoyl, n-C14:0) + Diphosphate  (cytosol)
   Genes: WP_067964106.1 or WP_083948524.1

24. 2-acyl-glycerophospho-glycerol acyltransferase (n-C14:0)
   2-Acyl-sn-glycero-3-phosphoglycerol (n-C14:0) + ATP + Tetradecanoate (n-C14:0) → AMP + Phosphatidylglycerol (ditetradecanoyl, n-C14:0) + Diphosphate  (cytosol)
   Genes: WP_067964106.1 or WP_083948524.1

25. Acyl-(acyl carrier protein):phosphate acyltransferase (C14:1)
   H+ + Phosphate + Cis-tetradec-7-enoyl-[acyl-carrier protein] (n-C14:1) → Acyl carrier protein + Tetradecanoyl-phosphate (n-C14:1)  (cytosol)
   Genes: WP_067962949.1 or (WP_055978681.1 and WP_067962949.1)

26. Acyl-phosphate:glycerol-3-phosphate acyltransferase (C14:1)
   Glycerol 3-phosphate + Tetradecanoyl-phosphate (n-C14:1) → 1-tetradec-7-enoyl-sn-glycerol 3-phosphate + H+ + Phosphate  (cytosol)
   Genes: WP_067962484.1

27. 1-tetradec-7-enoyl-sn-glycerol 3-phosphate O-acyltransferase (n-C14:1), EC 2.3.1.51
   1-tetradec-7-enoyl-sn-glycerol 3-phosphate + Cis-tetradec-7-enoyl-[acyl-carrier protein] (n-C14:1) → Acyl carrier protein + 1,2-ditetradec-7-enoyl-sn-glycerol 3-phosphate  (cytosol)
   Genes: WP_067954470.1

28. CDP-diacylglycerol synthetase (n-C14:1), EC 2.7.7.41
   CTP + H+ + 1,2-ditetradec-7-enoyl-sn-glycerol 3-phosphate → CDP-1,2-ditetradec-7-enoylglycerol + Diphosphate  (cytosol)
   Genes: WP_067966611.1

29. Phosphatidylglycerol synthase (n-C14:1)
   CDP-1,2-ditetradec-7-enoylglycerol + Glycerol 3-phosphate → CMP + H+ + Phosphatidylglycerophosphate (ditetradec-7-enoyl, n-C14:1)  (cytosol)
   Genes: WP_067964015.1 or WP_067966840.1

30. Phosphatidylserine syntase (n-C14:1)
   CDP-1,2-ditetradec-7-enoylglycerol + L-Serine → CMP + H+ + Phosphatidylserine (ditetradec-7-enoyl, n-C14:1)  (cytosol)

31. Phosphatidylserine decarboxylase (n-C14:1)
   H+ + Phosphatidylserine (ditetradec-7-enoyl, n-C14:1) → CO2 + Phosphatidylethanolamine (ditetradec-7-enoyl, n-C14:1)  (cytosol)
   Genes: WP_067964110.1

32. Phosphatidate phosphatase (n-C14:1)
   H2O + 1,2-ditetradec-7-enoyl-sn-glycerol 3-phosphate → 1,2-Diacyl-sn-glycerol (ditetradec-7-enoyl, n-C14:1) + Phosphate  (cytosol)

33. Diacylglycerol kinase (n-C14:1)
   1,2-Diacyl-sn-glycerol (ditetradec-7-enoyl, n-C14:1) + ATP → ADP + H+ + 1,2-ditetradec-7-enoyl-sn-glycerol 3-phosphate  (cytosol)
   Genes: WP_067962590.1 or WP_083948679.1

34. Acylphosphatase (C14:1)
   H2O + Tetradecanoyl-phosphate (n-C14:1) → 2 H+ + Phosphate + Tetradecenoate (n-C14:1)  (cytosol)
   Genes: WP_067954582.1

35. 2-acyl-glycerophospho-ethanolamine acyltransferase (n-C14:1)
   2-Acyl-sn-glycero-3-phosphoethanolamine (n-C14:1) + ATP + Tetradecenoate (n-C14:1) → AMP + Phosphatidylethanolamine (ditetradec-7-enoyl, n-C14:1) + Diphosphate  (cytosol)
   Genes: WP_067964106.1 or WP_083948524.1

36. 2-acyl-glycerophospho-glycerol acyltransferase (n-C14:1)
   2-Acyl-sn-glycero-3-phosphoglycerol (n-C14:1) + ATP + Tetradecenoate (n-C14:1) → AMP + Phosphatidylglycerol (ditetradec-7-enoyl, n-C14:1) + Diphosphate  (cytosol)
   Genes: WP_067964106.1 or WP_083948524.1

37. Acyl-(acyl carrier protein):phosphate acyltransferase (C16:0)
   H+ + Palmitoyl-ACP (n-C16:0ACP) + Phosphate → Acyl carrier protein + Hexadecanoyl-phosphate (n-C16:0)  (cytosol)
   Genes: WP_067962949.1 or (WP_055978681.1 and WP_067962949.1)

38. Acyl-phosphate:glycerol-3-phosphate acyltransferase (C16:0)
   Glycerol 3-phosphate + Hexadecanoyl-phosphate (n-C16:0) → 1-hexadecanoyl-sn-glycerol 3-phosphate + H+ + Phosphate  (cytosol)
   Genes: WP_067962484.1

39. 1-hexadecanoyl-sn-glycerol 3-phosphate O-acyltransferase (n-C16:0), EC 2.3.1.51
   1-hexadecanoyl-sn-glycerol 3-phosphate + Palmitoyl-ACP (n-C16:0ACP) → Acyl carrier protein + 1,2-dihexadecanoyl-sn-glycerol 3-phosphate  (cytosol)
   Genes: WP_067954470.1

40. CDP-diacylglycerol synthetase (n-C16:0), EC 2.7.7.41
   CTP + H+ + 1,2-dihexadecanoyl-sn-glycerol 3-phosphate → CDP-1,2-dihexadecanoylglycerol + Diphosphate  (cytosol)
   Genes: WP_067966611.1

41. CDPPT160
   CDP-1,2-dihexadecanoylglycerol + Myo-Inositol → CMP + H+ + Phosphatidyl 1D myo inositol  (cytosol)

42. Phosphatidylglycerol synthase (n-C16:0), EC 2.7.8.5
   CDP-1,2-dihexadecanoylglycerol + Glycerol 3-phosphate → CMP + H+ + Phosphatidylglycerophosphate (dihexadecanoyl, n-C16:0)  (cytosol)
   Genes: WP_067964015.1 or WP_067966840.1

43. Phosphatidylserine syntase (n-C16:0), EC 2.7.8.8
   CDP-1,2-dihexadecanoylglycerol + L-Serine → CMP + H+ + Phosphatidylserine (dihexadecanoyl, n-C16:0)  (cytosol)
   Genes: WP_067964108.1

44. Phosphatidylserine decarboxylase (n-C16:0), EC 4.1.1.65
   H+ + Phosphatidylserine (dihexadecanoyl, n-C16:0) → CO2 + Phosphatidylethanolamine (dihexadecanoyl, n-C16:0)  (cytosol)
   Genes: WP_067964110.1

45. Acylphosphatase (C16:0)
   H2O + Hexadecanoyl-phosphate (n-C16:0) → 2 H+ + Hexadecanoate (n-C16:0) + Phosphate  (cytosol)
   Genes: WP_067954582.1

46. 2-acyl-glycerophospho-ethanolamine acyltransferase (n-C16:0), EC 2.3.1.40
   2-Acyl-sn-glycero-3-phosphoethanolamine (n-C16:0) + ATP + Hexadecanoate (n-C16:0) → AMP + Phosphatidylethanolamine (dihexadecanoyl, n-C16:0) + Diphosphate  (cytosol)
   Genes: WP_067964106.1 or WP_083948524.1

47. 2-acyl-glycerophospho-glycerol acyltransferase (n-C16:0)
   2-Acyl-sn-glycero-3-phosphoglycerol (n-C16:0) + ATP + Hexadecanoate (n-C16:0) → AMP + Phosphatidylglycerol (dihexadecanoyl, n-C16:0) + Diphosphate  (cytosol)
   Genes: WP_067964106.1 or WP_083948524.1

48. Acyl-(acyl carrier protein):phosphate acyltransferase (C16:1)
   H+ + Cis-hexadec-9-enoyl-[acyl-carrier protein] (n-C16:1) + Phosphate → Acyl carrier protein + Hexadecanoyl-phosphate (n-C16:1)  (cytosol)
   Genes: WP_067962949.1 or (WP_055978681.1 and WP_067962949.1)

49. Acyl-phosphate:glycerol-3-phosphate acyltransferase (C16:1)
   Glycerol 3-phosphate + Hexadecanoyl-phosphate (n-C16:1) → 1-hexadec-9-enoyl-sn-glycerol 3-phosphate + H+ + Phosphate  (cytosol)
   Genes: WP_067962484.1

50. 1-hexadec-7-enoyl-sn-glycerol 3-phosphate O-acyltransferase (n-C16:1), EC 2.3.1.51
   1-hexadec-9-enoyl-sn-glycerol 3-phosphate + Cis-hexadec-9-enoyl-[acyl-carrier protein] (n-C16:1) → Acyl carrier protein + 1,2-dihexadec-9-enoyl-sn-glycerol 3-phosphate  (cytosol)
   Genes: WP_067954470.1

51. CDP-diacylglycerol synthetase (n-C16:1), EC 2.7.7.41
   CTP + H+ + 1,2-dihexadec-9-enoyl-sn-glycerol 3-phosphate → CDP-1,2-dihexadec-9-enoylglycerol + Diphosphate  (cytosol)
   Genes: WP_067966611.1

52. Phosphatidylglycerol synthase (n-C16:1), EC 2.7.8.5
   CDP-1,2-dihexadec-9-enoylglycerol + Glycerol 3-phosphate → CMP + H+ + Phosphatidylglycerophosphate (dihexadec-9-enoyl, n-C16:1)  (cytosol)
   Genes: WP_067964015.1 or WP_067966840.1

53. Phosphatidylserine syntase (n-C16:1), EC 2.7.8.8
   CDP-1,2-dihexadec-9-enoylglycerol + L-Serine → CMP + H+ + Phosphatidylserine (dihexadec-9-enoyl, n-C16:1)  (cytosol)

54. Phosphatidylserine decarboxylase (n-C16:1), EC 4.1.1.65
   H+ + Phosphatidylserine (dihexadec-9-enoyl, n-C16:1) → CO2 + Phosphatidylethanolamine (dihexadec-9enoyl, n-C16:1)  (cytosol)
   Genes: WP_067964110.1

55. Phosphatidate phosphatase (n-C16:1)
   H2O + 1,2-dihexadec-9-enoyl-sn-glycerol 3-phosphate → 1,2-Diacyl-sn-glycerol (dihexadec-9-enoyl, n-C16:1) + Phosphate  (cytosol)

56. Diacylglycerol kinase (n-C16:1)
   1,2-Diacyl-sn-glycerol (dihexadec-9-enoyl, n-C16:1) + ATP → ADP + H+ + 1,2-dihexadec-9-enoyl-sn-glycerol 3-phosphate  (cytosol)
   Genes: WP_067962590.1 or WP_083948679.1

57. Acylphosphatase (C16:1)
   H2O + Hexadecanoyl-phosphate (n-C16:1) → 2 H+ + Hexadecenoate (n-C16:1) + Phosphate  (cytosol)
   Genes: WP_067954582.1

58. 2-acyl-glycerophospho-ethanolamine acyltransferase (n-C16:1)
   2-Acyl-sn-glycero-3-phosphoethanolamine (n-C16:1) + ATP + Hexadecenoate (n-C16:1) → AMP + Phosphatidylethanolamine (dihexadec-9enoyl, n-C16:1) + Diphosphate  (cytosol)
   Genes: WP_067964106.1 or WP_083948524.1

59. 2-acyl-glycerophospho-glycerol acyltransferase (n-C16:1)
   2-Acyl-sn-glycero-3-phosphoglycerol (n-C16:1) + ATP + Hexadecenoate (n-C16:1) → AMP + Phosphatidylglycerol (dihexadec-9-enoyl, n-C16:1) + Diphosphate  (cytosol)
   Genes: WP_067964106.1 or WP_083948524.1

60. Acyl-(acyl carrier protein):phosphate acyltransferase (C18:0)
   H+ + Octadecanoyl-ACP (n-C18:0ACP) + Phosphate → Acyl carrier protein + Octadecanoyl-phosphate (n-C18:0)  (cytosol)
   Genes: WP_067962949.1 or (WP_055978681.1 and WP_067962949.1)

61. Acyl-phosphate:glycerol-3-phosphate acyltransferase (C18:0)
   Glycerol 3-phosphate + Octadecanoyl-phosphate (n-C18:0) → 1-octadecanoyl-sn-glycerol 3-phosphate + H+ + Phosphate  (cytosol)
   Genes: WP_067962484.1

62. 1-octadecanoyl-sn-glycerol 3-phosphate O-acyltransferase (n-C18:0), EC 2.3.1.51
   1-octadecanoyl-sn-glycerol 3-phosphate + Octadecanoyl-ACP (n-C18:0ACP) → Acyl carrier protein + 1,2-dioctadecanoyl-sn-glycerol 3-phosphate  (cytosol)
   Genes: WP_067954470.1

63. CDP-diacylglycerol synthetase (n-C18:0), EC 2.7.7.41
   CTP + H+ + 1,2-dioctadecanoyl-sn-glycerol 3-phosphate → CDP-1,2-dioctadecanoylglycerol + Diphosphate  (cytosol)
   Genes: WP_067966611.1

64. Phosphatidylglycerol synthase (n-C18:0), EC 2.7.8.5
   CDP-1,2-dioctadecanoylglycerol + Glycerol 3-phosphate → CMP + H+ + Phosphatidylglycerophosphate (dioctadecanoyl, n-C18:0)  (cytosol)
   Genes: WP_067964015.1 or WP_067966840.1

65. Phosphatidylserine syntase (n-C18:0), EC 2.7.8.8
   CDP-1,2-dioctadecanoylglycerol + L-Serine → CMP + H+ + Phosphatidylserine (dioctadecanoyl, n-C18:0)  (cytosol)
   Genes: WP_067964108.1

66. Phosphatidylserine decarboxylase (n-C18:0), EC 4.1.1.65
   H+ + Phosphatidylserine (dioctadecanoyl, n-C18:0) → CO2 + Phosphatidylethanolamine (dioctadecanoyl, n-C18:0)  (cytosol)
   Genes: WP_067964110.1

67. Phosphatidate phosphatase (n-C18:0)
   H2O + 1,2-dioctadecanoyl-sn-glycerol 3-phosphate → 1,2-Diacyl-sn-glycerol (dioctadecanoyl, n-C18:0) + Phosphate  (cytosol)

68. Diacylglycerol kinase (n-C18:0)
   1,2-Diacyl-sn-glycerol (dioctadecanoyl, n-C18:0) + ATP → ADP + H+ + 1,2-dioctadecanoyl-sn-glycerol 3-phosphate  (cytosol)
   Genes: WP_067962590.1 or WP_083948679.1

69. Acylphosphatase (C18:0)
   H2O + Octadecanoyl-phosphate (n-C18:0) → 2 H+ + Octadecanoate (n-C18:0) + Phosphate  (cytosol)
   Genes: WP_067954582.1

70. 2-acyl-glycerophospho-ethanolamine acyltransferase (n-C18:0), EC 2.3.1.40
   2-Acyl-sn-glycero-3-phosphoethanolamine (n-C18:0) + ATP + Octadecanoate (n-C18:0) → AMP + Phosphatidylethanolamine (dioctadecanoyl, n-C18:0) + Diphosphate  (cytosol)
   Genes: WP_067964106.1 or WP_083948524.1

71. 2-acyl-glycerophospho-glycerol acyltransferase (n-C18:0)
   2-Acyl-sn-glycero-3-phosphoglycerol (n-C18:0) + ATP + Octadecanoate (n-C18:0) → AMP + Phosphatidylglycerol (dioctadecanoyl, n-C18:0) + Diphosphate  (cytosol)
   Genes: WP_067964106.1 or WP_083948524.1

72. Acyl-(acyl carrier protein):phosphate acyltransferase (C18:1)
   H+ + Cis-octadec-11-enoyl-[acyl-carrier protein] (n-C18:1) + Phosphate → Acyl carrier protein + Octadecanoyl-phosphate (n-C18:1)  (cytosol)
   Genes: WP_067962949.1 or (WP_055978681.1 and WP_067962949.1)

73. Acyl-phosphate:glycerol-3-phosphate acyltransferase (C18:1)
   Glycerol 3-phosphate + Octadecanoyl-phosphate (n-C18:1) → 1-octadec-11-enoyl-sn-glycerol 3-phosphate + H+ + Phosphate  (cytosol)
   Genes: WP_067962484.1

74. 1-octadec-7-enoyl-sn-glycerol 3-phosphate O-acyltransferase (n-C18:1), EC 2.3.1.51
   1-octadec-11-enoyl-sn-glycerol 3-phosphate + Cis-octadec-11-enoyl-[acyl-carrier protein] (n-C18:1) → Acyl carrier protein + 1,2-dioctadec-11-enoyl-sn-glycerol 3-phosphate  (cytosol)
   Genes: WP_067954470.1

75. CDP-diacylglycerol synthetase (n-C18:1), EC 2.7.7.41
   CTP + H+ + 1,2-dioctadec-11-enoyl-sn-glycerol 3-phosphate → CDP-1,2-dioctadec-11-enoylglycerol + Diphosphate  (cytosol)
   Genes: WP_067966611.1

76. Phosphatidylglycerol synthase (n-C18:1), EC 2.7.8.5
   CDP-1,2-dioctadec-11-enoylglycerol + Glycerol 3-phosphate → CMP + H+ + Phosphatidylglycerophosphate (dioctadec-11-enoyl, n-C18:1)  (cytosol)
   Genes: WP_067964015.1 or WP_067966840.1

77. Phosphatidylserine syntase (n-C18:1), EC 2.7.8.8
   CDP-1,2-dioctadec-11-enoylglycerol + L-Serine → CMP + H+ + Phosphatidylserine (dioctadec-11-enoyl, n-C18:1)  (cytosol)

78. Phosphatidylserine decarboxylase (n-C18:1), EC 4.1.1.65
   H+ + Phosphatidylserine (dioctadec-11-enoyl, n-C18:1) → CO2 + Phosphatidylethanolamine (dioctadec-11-enoyl, n-C18:1)  (cytosol)
   Genes: WP_067964110.1

79. Phosphatidate phosphatase (n-C18:1)
   H2O + 1,2-dioctadec-11-enoyl-sn-glycerol 3-phosphate → 1,2-Diacyl-sn-glycerol (dioctadec-11-enoyl, n-C18:1) + Phosphate  (cytosol)

80. Diacylglycerol kinase (n-C18:1)
   1,2-Diacyl-sn-glycerol (dioctadec-11-enoyl, n-C18:1) + ATP → ADP + H+ + 1,2-dioctadec-11-enoyl-sn-glycerol 3-phosphate  (cytosol)
   Genes: WP_067962590.1 or WP_083948679.1

81. Acylphosphatase (C18:1)
   H2O + Octadecanoyl-phosphate (n-C18:1) → 2 H+ + Octadecenoate (n-C18:1) + Phosphate  (cytosol)
   Genes: WP_067954582.1

82. 2-acyl-glycerophospho-ethanolamine acyltransferase (n-C18:1)
   2-Acyl-sn-glycero-3-phosphoethanolamine (n-C18:1) + ATP + Octadecenoate (n-C18:1) → AMP + Phosphatidylethanolamine (dioctadec-11-enoyl, n-C18:1) + Diphosphate  (cytosol)
   Genes: WP_067964106.1 or WP_083948524.1

83. 2-acyl-glycerophospho-glycerol acyltransferase (n-C18:1)
   2-Acyl-sn-glycero-3-phosphoglycerol (n-C18:1) + ATP + Octadecenoate (n-C18:1) → AMP + Phosphatidylglycerol (dioctadec-11-enoyl, n-C18:1) + Diphosphate  (cytosol)
   Genes: WP_067964106.1 or WP_083948524.1

84. Diacylglycerol kinase (n-C16:0), EC 2.7.1.107
   1,2-Diacyl-sn-glycerol (dihexadecanoyl, n-C16:0) + ATP → ADP + H+ + 1,2-dihexadecanoyl-sn-glycerol 3-phosphate  (cytosol)
   Genes: WP_067962590.1 or WP_083948679.1

85. Glycerophosphodiester phosphodiesterase (Glycerophosphocholine), EC 3.1.4.46
   Sn-Glycero-3-phosphocholine + H2O → Choline + Glycerol 3-phosphate + H+  (cytosol)
   Genes: WP_067961815.1 or WP_067962889.1 or WP_067966615.1

86. Glycerol-3-phosphate dehydrogenase (NAD), EC 1.1.1.94
   Glycerol 3-phosphate + NAD+ ⇌ Dihydroxyacetone phosphate + H+ + NADH  (cytosol)
   Genes: WP_067955452.1 or WP_067956160.1

87. Glycerol-3-phosphate dehydrogenase (NADP), EC 1.1.1.94
   Dihydroxyacetone phosphate + H+ + NADPH → Glycerol 3-phosphate + NADP+  (cytosol)
   Genes: WP_067956160.1

88. Glycerophosphodiester phosphodiesterase (Glycerophosphoserine), EC 3.1.4.46
   Glycerophosphoserine + H2O → Glycerol 3-phosphate + H+ + L-Serine  (cytosol)
   Genes: WP_067961815.1 or WP_067962889.1 or WP_067966615.1

89. Glycerophosphodiester phosphodiesterase (Glycerophosphoinositol), EC 3.1.4.44
   Sn-Glycero-3-phospho-1-inositol + H2O → Glycerol 3-phosphate + H+ + Myo-Inositol  (cytosol)
   Genes: WP_067961815.1 or WP_067962889.1 or WP_067966615.1

90. Lysophospholipase L2 (2-acylglycerophosphoethanolamine, n-C12:0)
   2-Acyl-sn-glycero-3-phosphoethanolamine (n-C12:0) + H2O → Dodecanoate (n-C12:0) + Sn-Glycero-3-phosphoethanolamine + H+  (cytosol)
   Genes: WP_067958331.1

91. Glycerophosphodiester phosphodiesterase (Glycerophosphoethanolamine), EC 3.1.4.46
   Sn-Glycero-3-phosphoethanolamine + H2O → Ethanolamine + Glycerol 3-phosphate + H+  (cytosol)
   Genes: WP_067961815.1 or WP_067962889.1 or WP_067966615.1

92. Lysophospholipase L2 (2-acylglycerophosphoethanolamine, n-C14:0)
   2-Acyl-sn-glycero-3-phosphoethanolamine (n-C14:0) + H2O → Sn-Glycero-3-phosphoethanolamine + H+ + Tetradecanoate (n-C14:0)  (cytosol)
   Genes: WP_067958331.1

93. Lysophospholipase L2 (2-acylglycerophosphoethanolamine, n-C14:1)
   2-Acyl-sn-glycero-3-phosphoethanolamine (n-C14:1) + H2O → Sn-Glycero-3-phosphoethanolamine + H+ + Tetradecenoate (n-C14:1)  (cytosol)
   Genes: WP_067958331.1

94. Lysophospholipase L2 (2-acylglycerophosphoethanolamine, n-C16:0), EC 3.1.1.5
   2-Acyl-sn-glycero-3-phosphoethanolamine (n-C16:0) + H2O → Sn-Glycero-3-phosphoethanolamine + H+ + Hexadecanoate (n-C16:0)  (cytosol)
   Genes: WP_067958331.1

95. Lysophospholipase L2 (2-acylglycerophosphoethanolamine, n-C16:1)
   2-Acyl-sn-glycero-3-phosphoethanolamine (n-C16:1) + H2O → Sn-Glycero-3-phosphoethanolamine + H+ + Hexadecenoate (n-C16:1)  (cytosol)
   Genes: WP_067958331.1

96. Lysophospholipase L2 (2-acylglycerophosphoethanolamine, n-C18:0), EC 3.1.1.5
   2-Acyl-sn-glycero-3-phosphoethanolamine (n-C18:0) + H2O → Sn-Glycero-3-phosphoethanolamine + H+ + Octadecanoate (n-C18:0)  (cytosol)
   Genes: WP_067958331.1

97. Lysophospholipase L2 (2-acylglycerophosphoethanolamine, n-C18:1)
   2-Acyl-sn-glycero-3-phosphoethanolamine (n-C18:1) + H2O → Sn-Glycero-3-phosphoethanolamine + H+ + Octadecenoate (n-C18:1)  (cytosol)
   Genes: WP_067958331.1

98. Lysophospholipase L2 (2-acylglycerophosphoglycerol, n-C12:0)
   2-Acyl-sn-glycero-3-phosphoglycerol (n-C12:0) + H2O → Dodecanoate (n-C12:0) + Glycerophosphoglycerol + H+  (cytosol)
   Genes: WP_067958331.1

99. Glycerophosphodiester phosphodiesterase (Glycerophosphoglycerol), EC 3.1.4.46
   Glycerophosphoglycerol + H2O → Glycerol + Glycerol 3-phosphate + H+  (cytosol)
   Genes: WP_067961815.1 or WP_067962889.1 or WP_067966615.1

100. Lysophospholipase L2 (2-acylglycerophosphoglycerol, n-C14:0)
   2-Acyl-sn-glycero-3-phosphoglycerol (n-C14:0) + H2O → Glycerophosphoglycerol + H+ + Tetradecanoate (n-C14:0)  (cytosol)
   Genes: WP_067958331.1

101. Lysophospholipase L2 (2-acylglycerophosphoglycerol, n-C14:1)
   2-Acyl-sn-glycero-3-phosphoglycerol (n-C14:1) + H2O → Glycerophosphoglycerol + H+ + Tetradecenoate (n-C14:1)  (cytosol)
   Genes: WP_067958331.1

102. Lysophospholipase L2 (2-acylglycerophosphoglycerol, n-C16:0)
   2-Acyl-sn-glycero-3-phosphoglycerol (n-C16:0) + H2O → Glycerophosphoglycerol + H+ + Hexadecanoate (n-C16:0)  (cytosol)
   Genes: WP_067958331.1

103. Lysophospholipase L2 (2-acylglycerophosphoglycerol, n-C16:1)
   2-Acyl-sn-glycero-3-phosphoglycerol (n-C16:1) + H2O → Glycerophosphoglycerol + H+ + Hexadecenoate (n-C16:1)  (cytosol)
   Genes: WP_067958331.1

104. Lysophospholipase L2 (2-acylglycerophosphoglycerol, n-C18:0)
   2-Acyl-sn-glycero-3-phosphoglycerol (n-C18:0) + H2O → Glycerophosphoglycerol + H+ + Octadecanoate (n-C18:0)  (cytosol)
   Genes: WP_067958331.1

105. Lysophospholipase L2 (2-acylglycerophosphoglycerol, n-C18:1)
   2-Acyl-sn-glycero-3-phosphoglycerol (n-C18:1) + H2O → Glycerophosphoglycerol + H+ + Octadecenoate (n-C18:1)  (cytosol)
   Genes: WP_067958331.1

106. Phosphatidylglycerol phosphate phosphatase (periplasm, n-C14:0), EC 3.1.3.27
   H2O + Phosphatidylglycerophosphate (didodecanoyl, n-C12:0) → Phosphatidylglycerol (didodecanoyl, n-C12:0) + Phosphate  (periplasm)

107. Cardiolipin synthase (periplasmic, n-C12:0)
   2 Phosphatidylglycerol (didodecanoyl, n-C12:0) ⇌ Cardiolipin (tetradodecanoyl, n-C12:0) + Glycerol  (periplasm)
   Genes: WP_067955959.1 or WP_067965298.1

108. Cardiolipin hydrolase (periplasm, n-C12:0)
   Cardiolipin (tetradodecanoyl, n-C12:0) + H2O → H+ + 1,2-didodecanoyl-sn-glycerol 3-phosphate + Phosphatidylglycerol (didodecanoyl, n-C12:0)  (periplasm)

109. Phospholipase A2 (phosphatidate, n-C12:0) (periplasm), EC 3.1.1.4
   H2O + 1,2-didodecanoyl-sn-glycerol 3-phosphate → 1-dodecanoyl-sn-glycerol 3-phosphate + Dodecanoate (n-C12:0) + H+  (periplasm)

110. Lysophospholipase L1 (2-acylglycerophosphotidate, n-C12:0) (periplasm), EC 3.1.1.5
   1-dodecanoyl-sn-glycerol 3-phosphate + H2O → Dodecanoate (n-C12:0) + Glycerol 3-phosphate + H+  (periplasm)
   Genes: WP_067956009.1

111. Phospholipase A1 (phosphatidylglycerol, n-C12:0) (periplasm)
   H2O + Phosphatidylglycerol (didodecanoyl, n-C12:0) → 2-Acyl-sn-glycero-3-phosphoglycerol (n-C12:0) + Dodecanoate (n-C12:0) + H+  (periplasm)

112. Phospholipase A2 (phosphatidylglycerol, n-C12:0) (periplasm)
   H2O + Phosphatidylglycerol (didodecanoyl, n-C12:0) → 1-Acyl-sn-glycero-3-phosphoglycerol (n-C12:0) + Dodecanoate (n-C12:0) + H+  (periplasm)

113. Lysophospholipase L1 (2-acylglycerophosphoglycerol, n-C12:0) (periplasm)
   1-Acyl-sn-glycero-3-phosphoglycerol (n-C12:0) + H2O → Dodecanoate (n-C12:0) + Glycerophosphoglycerol + H+  (periplasm)
   Genes: WP_067956009.1

114. Cardiolipin synthase (periplasmic, n-C14:0)
   2 Phosphatidylglycerol (ditetradecanoyl, n-C14:0) ⇌ Cardiolipin (tetratetradecanoyl, n-C14:0) + Glycerol  (periplasm)
   Genes: WP_067955959.1 or WP_067965298.1

115. Cardiolipin hydrolase (periplasm, n-C14:0)
   Cardiolipin (tetratetradecanoyl, n-C14:0) + H2O → H+ + 1,2-ditetradecanoyl-sn-glycerol 3-phosphate + Phosphatidylglycerol (ditetradecanoyl, n-C14:0)  (periplasm)

116. Phospholipase A2 (phosphatidate, n-C14:0) (periplasm), EC 3.1.1.4
   H2O + 1,2-ditetradecanoyl-sn-glycerol 3-phosphate → 1-tetradecanoyl-sn-glycerol 3-phosphate + H+ + Tetradecanoate (n-C14:0)  (periplasm)

117. Lysophospholipase L1 (2-acylglycerophosphotidate, n-C14:0) (periplasm), EC 3.1.1.5
   1-tetradecanoyl-sn-glycerol 3-phosphate + H2O → Glycerol 3-phosphate + H+ + Tetradecanoate (n-C14:0)  (periplasm)
   Genes: WP_067956009.1

118. Phospholipase A1 (phosphatidylglycerol, n-C14:0) (periplasm)
   H2O + Phosphatidylglycerol (ditetradecanoyl, n-C14:0) → 2-Acyl-sn-glycero-3-phosphoglycerol (n-C14:0) + H+ + Tetradecanoate (n-C14:0)  (periplasm)

119. Cardiolipin synthase (periplasmic, n-C14:1)
   2 Phosphatidylglycerol (ditetradec-7-enoyl, n-C14:1) ⇌ Cardiolipin (tetratetradec-7-enoyl, n-C14:1) + Glycerol  (periplasm)
   Genes: WP_067955959.1 or WP_067965298.1

120. Cardiolipin hydrolase (periplasm, n-C14:1)
   Cardiolipin (tetratetradec-7-enoyl, n-C14:1) + H2O → H+ + 1,2-ditetradec-7-enoyl-sn-glycerol 3-phosphate + Phosphatidylglycerol (ditetradec-7-enoyl, n-C14:1)  (periplasm)

121. Phospholipase A2 (phosphatidate, n-C14:1) (periplasm), EC 3.1.1.4
   H2O + 1,2-ditetradec-7-enoyl-sn-glycerol 3-phosphate → 1-tetradec-7-enoyl-sn-glycerol 3-phosphate + H+ + Tetradecenoate (n-C14:1)  (periplasm)

122. Lysophospholipase L1 (2-acylglycerophosphotidate, n-C14:1) (periplasm), EC 3.1.1.5
   1-tetradec-7-enoyl-sn-glycerol 3-phosphate + H2O → Glycerol 3-phosphate + H+ + Tetradecenoate (n-C14:1)  (periplasm)
   Genes: WP_067956009.1

123. Phospholipase A1 (phosphatidylglycerol, n-C14:1) (periplasm)
   H2O + Phosphatidylglycerol (ditetradec-7-enoyl, n-C14:1) → 2-Acyl-sn-glycero-3-phosphoglycerol (n-C14:1) + H+ + Tetradecenoate (n-C14:1)  (periplasm)

124. Cardiolipin synthase (periplasmic, n-C16:0)
   2 Phosphatidylglycerol (dihexadecanoyl, n-C16:0) ⇌ Cardiolipin (tetrahexadecanoyl, n-C16:0) + Glycerol  (periplasm)
   Genes: WP_067955959.1 or WP_067965298.1

125. Cardiolipin hydrolase (periplasm, n-C16:0)
   Cardiolipin (tetrahexadecanoyl, n-C16:0) + H2O → H+ + 1,2-dihexadecanoyl-sn-glycerol 3-phosphate + Phosphatidylglycerol (dihexadecanoyl, n-C16:0)  (periplasm)

126. Phospholipase A2 (phosphatidate, n-C16:0) (periplasm), EC 3.1.1.4
   H2O + 1,2-dihexadecanoyl-sn-glycerol 3-phosphate → 1-hexadecanoyl-sn-glycerol 3-phosphate + H+ + Hexadecanoate (n-C16:0)  (periplasm)

127. Lysophospholipase L1 (2-acylglycerophosphotidate, n-C16:0) (periplasm), EC 3.1.1.5
   1-hexadecanoyl-sn-glycerol 3-phosphate + H2O → Glycerol 3-phosphate + H+ + Hexadecanoate (n-C16:0)  (periplasm)
   Genes: WP_067956009.1

128. Phospholipase A1 (phosphatidylglycerol, n-C16:0) (periplasm)
   H2O + Phosphatidylglycerol (dihexadecanoyl, n-C16:0) → 2-Acyl-sn-glycero-3-phosphoglycerol (n-C16:0) + H+ + Hexadecanoate (n-C16:0)  (periplasm)

129. Cardiolipin synthase (periplasmic, n-C16:1)
   2 Phosphatidylglycerol (dihexadec-9-enoyl, n-C16:1) ⇌ Cardiolipin (tetrahexadec-9-enoyl, n-C16:1) + Glycerol  (periplasm)
   Genes: WP_067955959.1 or WP_067965298.1

130. Cardiolipin hydrolase (periplasm, n-C16:1)
   Cardiolipin (tetrahexadec-9-enoyl, n-C16:1) + H2O → H+ + 1,2-dihexadec-9-enoyl-sn-glycerol 3-phosphate + Phosphatidylglycerol (dihexadec-9-enoyl, n-C16:1)  (periplasm)

131. Phospholipase A2 (phosphatidate, n-C16:1) (periplasm)
   H2O + 1,2-dihexadec-9-enoyl-sn-glycerol 3-phosphate → 1-hexadec-9-enoyl-sn-glycerol 3-phosphate + H+ + Hexadecenoate (n-C16:1)  (periplasm)

132. Lysophospholipase L1 (2-acylglycerophosphotidate, n-C16:1) (periplasm)
   1-hexadec-9-enoyl-sn-glycerol 3-phosphate + H2O → Glycerol 3-phosphate + H+ + Hexadecenoate (n-C16:1)  (periplasm)
   Genes: WP_067956009.1

133. Phospholipase A1 (phosphatidylglycerol, n-C16:1) (periplasm)
   H2O + Phosphatidylglycerol (dihexadec-9-enoyl, n-C16:1) → 2-Acyl-sn-glycero-3-phosphoglycerol (n-C16:1) + H+ + Hexadecenoate (n-C16:1)  (periplasm)

134. Cardiolipin synthase (periplasmic, n-C18:0)
   2 Phosphatidylglycerol (dioctadecanoyl, n-C18:0) ⇌ Cardiolipin (tetraoctadecanoyl, n-C18:0) + Glycerol  (periplasm)
   Genes: WP_067955959.1 or WP_067965298.1

135. Cardiolipin hydrolase (periplasm, n-C18:0)
   Cardiolipin (tetraoctadecanoyl, n-C18:0) + H2O → H+ + 1,2-dioctadecanoyl-sn-glycerol 3-phosphate + Phosphatidylglycerol (dioctadecanoyl, n-C18:0)  (periplasm)

136. Phospholipase A2 (phosphatidate, n-C18:0) (periplasm), EC 3.1.1.4
   H2O + 1,2-dioctadecanoyl-sn-glycerol 3-phosphate → 1-octadecanoyl-sn-glycerol 3-phosphate + H+ + Octadecanoate (n-C18:0)  (periplasm)

137. Lysophospholipase L1 (2-acylglycerophosphotidate, n-C18:0) (periplasm), EC 3.1.1.5
   1-octadecanoyl-sn-glycerol 3-phosphate + H2O → Glycerol 3-phosphate + H+ + Octadecanoate (n-C18:0)  (periplasm)
   Genes: WP_067956009.1

138. Phospholipase A1 (phosphatidylglycerol, n-C18:0) (periplasm)
   H2O + Phosphatidylglycerol (dioctadecanoyl, n-C18:0) → 2-Acyl-sn-glycero-3-phosphoglycerol (n-C18:0) + H+ + Octadecanoate (n-C18:0)  (periplasm)

139. Cardiolipin synthase (periplasmic, n-C18:1)
   2 Phosphatidylglycerol (dioctadec-11-enoyl, n-C18:1) ⇌ Cardiolipin (tetraoctadec-11-enoyl, n-C18:1) + Glycerol  (periplasm)
   Genes: WP_067955959.1 or WP_067965298.1

140. Cardiolipin hydrolase (periplasm, n-C18:1)
   Cardiolipin (tetraoctadec-11-enoyl, n-C18:1) + H2O → H+ + 1,2-dioctadec-11-enoyl-sn-glycerol 3-phosphate + Phosphatidylglycerol (dioctadec-11-enoyl, n-C18:1)  (periplasm)

141. Phospholipase A2 (phosphatidate, n-C18:1) (periplasm)
   H2O + 1,2-dioctadec-11-enoyl-sn-glycerol 3-phosphate → 1-octadec-11-enoyl-sn-glycerol 3-phosphate + H+ + Octadecenoate (n-C18:1)  (periplasm)

142. Lysophospholipase L1 (2-acylglycerophosphotidate, n-C18:1) (periplasm)
   1-octadec-11-enoyl-sn-glycerol 3-phosphate + H2O → Glycerol 3-phosphate + H+ + Octadecenoate (n-C18:1)  (periplasm)
   Genes: WP_067956009.1

143. Phospholipase A1 (phosphatidylglycerol, n-C18:1) (periplasm)
   H2O + Phosphatidylglycerol (dioctadec-11-enoyl, n-C18:1) → 2-Acyl-sn-glycero-3-phosphoglycerol (n-C18:1) + H+ + Octadecenoate (n-C18:1)  (periplasm)

144. Phosphatidylglycerol phosphate phosphatase (periplasm, n-C14:0)
   H2O + Phosphatidylglycerophosphate (ditetradecanoyl, n-C14:0) → Phosphatidylglycerol (ditetradecanoyl, n-C14:0) + Phosphate  (periplasm)

145. Phosphatidylglycerol phosphate phosphatase (periplasm, n-C14:1)
   H2O + Phosphatidylglycerophosphate (ditetradec-7-enoyl, n-C14:1) → Phosphatidylglycerol (ditetradec-7-enoyl, n-C14:1) + Phosphate  (periplasm)

146. Phosphatidylglycerol phosphate phosphatase (periplasm, n-C16:0), EC 3.1.3.27
   H2O + Phosphatidylglycerophosphate (dihexadecanoyl, n-C16:0) → Phosphatidylglycerol (dihexadecanoyl, n-C16:0) + Phosphate  (periplasm)

147. Phosphatidylglycerol phosphate phosphatase (periplasm, n-C16:1), EC 3.1.3.27
   H2O + Phosphatidylglycerophosphate (dihexadec-9-enoyl, n-C16:1) → Phosphatidylglycerol (dihexadec-9-enoyl, n-C16:1) + Phosphate  (periplasm)

148. Phosphatidylglycerol phosphate phosphatase (periplasm, n-C18:0), EC 3.1.3.27
   H2O + Phosphatidylglycerophosphate (dioctadecanoyl, n-C18:0) → Phosphatidylglycerol (dioctadecanoyl, n-C18:0) + Phosphate  (periplasm)

149. Phosphatidylglycerol phosphate phosphatase (periplasm, n-C18:1), EC 3.1.3.27
   H2O + Phosphatidylglycerophosphate (dioctadec-11-enoyl, n-C18:1) → Phosphatidylglycerol (dioctadec-11-enoyl, n-C18:1) + Phosphate  (periplasm)

150. Phospholipase A1 (phosphatidylethanolamine, n-C12:0) (periplasm)
   H2O + Phosphatidylethanolamine (didodecanoyl, n-C12:0) → 2-Acyl-sn-glycero-3-phosphoethanolamine (n-C12:0) + Dodecanoate (n-C12:0) + H+  (periplasm)

151. Phospholipase A1 (phosphatidylethanolamine, n-C14:0) (periplasm)
   H2O + Phosphatidylethanolamine (ditetradecanoyl, n-C14:0) → 2-Acyl-sn-glycero-3-phosphoethanolamine (n-C14:0) + H+ + Tetradecanoate (n-C14:0)  (periplasm)

152. Phospholipase A1 (phosphatidylethanolamine, n-C14:1) (periplasm)
   H2O + Phosphatidylethanolamine (ditetradec-7-enoyl, n-C14:1) → 2-Acyl-sn-glycero-3-phosphoethanolamine (n-C14:1) + H+ + Tetradecenoate (n-C14:1)  (periplasm)

153. Phospholipase A1 (phosphatidylethanolamine, n-C16:1) (periplasm)
   H2O + Phosphatidylethanolamine (dihexadec-9enoyl, n-C16:1) → 2-Acyl-sn-glycero-3-phosphoethanolamine (n-C16:1) + H+ + Hexadecenoate (n-C16:1)  (periplasm)

154. Phospholipase A1 (phosphatidylethanolamine, n-C18:1) (periplasm)
   H2O + Phosphatidylethanolamine (dioctadec-11-enoyl, n-C18:1) → 2-Acyl-sn-glycero-3-phosphoethanolamine (n-C18:1) + H+ + Octadecenoate (n-C18:1)  (periplasm)

155. Phospholipase A2 (phosphatidylethanolamine, n-C16:0) (periplasm)
   H2O + Phosphatidylethanolamine (dihexadecanoyl, n-C16:0) → 1-Acyl-sn-glycero-3-phosphoethanolamine (n-C16:0) + H+ + Hexadecanoate (n-C16:0)  (periplasm)

156. Lysophospholipase L1 (2-acylglycerophosphoethanolamine, n-C16:0) (periplasm)
   1-Acyl-sn-glycero-3-phosphoethanolamine (n-C16:0) + H2O → Sn-Glycero-3-phosphoethanolamine + H+ + Hexadecanoate (n-C16:0)  (periplasm)
   Genes: WP_067956009.1

157. Phospholipase A2 (phosphatidylethanolamine, n-C18:0) (periplasm)
   H2O + Phosphatidylethanolamine (dioctadecanoyl, n-C18:0) → 1-Acyl-sn-glycero-3-phosphoethanolamine (n-C18:0) + H+ + Octadecanoate (n-C18:0)  (periplasm)

158. Lysophospholipase L1 (2-acylglycerophosphoethanolamine, n-C18:0) (periplasm)
   1-Acyl-sn-glycero-3-phosphoethanolamine (n-C18:0) + H2O → Sn-Glycero-3-phosphoethanolamine + H+ + Octadecanoate (n-C18:0)  (periplasm)
   Genes: WP_067956009.1

Genes: WP_067964106.1, WP_083948524.1, WP_067962949.1, WP_055978681.1, WP_067954470.1, WP_067962484.1, WP_067954582.1, WP_067955959.1, WP_067965298.1, WP_067962590.1, WP_083948679.1, WP_067966611.1, WP_067955452.1, WP_067956160.1, WP_067961815.1, WP_067962889.1, WP_067966615.1, WP_067956009.1, WP_067958331.1, WP_067964015.1, WP_067966840.1, WP_067964110.1, WP_067964108.1

Subsystem: Glycerophospholipid metabolism